MapMan bin: Photosynthesis > photophosphorylation > photosystem II > assembly > assembly factor (HCF243)
Species: Spirodela polyrhiza
Database: MapMan bin assignment (MapMan store resource 545)
Identifier: 1.1.1.3.6
Parent bin: Photosynthesis > photophosphorylation > photosystem II > assembly

Genes assigned to this bin (1):
- spipo0g0156100
